Protoporphyrin-IX biosynthesis in Rhizomicrobium palustre

Class: Porphyrin-containing compound metabolism. Proteins placed by automatic annotation (unreviewed entries).

Sub-pathway: 5-aminolevulinate from glycine
Step 1 of 1: 5-aminolevulinate synthase (EC 2.3.1.37). Genes: FHS83_003091 (A0A846N2D7)
  succinyl-CoA + glycine + H(+) = 5-aminolevulinate + CO2 + CoA [RHEA:12921]

Sub-pathway: coproporphyrinogen-III from 5-aminolevulinate
Step 1 of 4: porphobilinogen synthase (EC 4.2.1.24). Genes: FHS83_003087 (A0A846N2M8)
  2 5-aminolevulinate = porphobilinogen + 2 H2O + H(+) [RHEA:24064]
Step 2 of 4: hydroxymethylbilane synthase (EC 2.5.1.61). Genes: hemC (FHS83_001437, A0A846MXZ9)
  4 porphobilinogen + H2O = hydroxymethylbilane + 4 NH4(+) [RHEA:13185]
Step 4 of 4: uroporphyrinogen decarboxylase (EC 4.1.1.37). Genes: hemE (FHS83_001498, A0A846MYZ3)
  uroporphyrinogen III + 4 H(+) = coproporphyrinogen III + 4 CO2 [RHEA:19865]

Sub-pathway: protoporphyrinogen-IX from coproporphyrinogen-III (AdoMet route)
Step 1 of 1: coproporphyrinogen dehydrogenase (EC 1.3.98.3). Genes: FHS83_000360 (A0A846MVB8)
  coproporphyrinogen III + 2 S-adenosyl-L-methionine = protoporphyrinogen IX + 2 5'-deoxyadenosine + 2 L-methionine + 2 CO2 [RHEA:15425]
